Organism: Danaus plexippus plexippus. Proteins placed by automatic annotation (unreviewed entries).

Other members. Genes: KGM_214200 (A0A212ETS7)

Pathway: fatty acid metabolism (lipid metabolism) in Danaus plexippus plexippus.
